A KEGG organism pathway
Organism: Methylobacter sp. S3L5C (Prokaryotes > Bacteria > other Gammaproteobacteria > Methylobacter)
Genes are placed on KEGG's reference pathway by orthology. The organism may not use every step.

[Genes]
* secY (KKZ03_03005): preprotein translocase subunit SecY [K03076]
* secE (KKZ03_03170): preprotein translocase subunit SecE [K03073]
* secG (KKZ03_01090): preprotein translocase subunit SecG [K03075]
* secD (KKZ03_09375): protein translocase subunit SecD [K03072]
* secF (KKZ03_09380): protein translocase subunit SecF [K03074]
* yajC (KKZ03_09370): preprotein translocase subunit YajC [K03210]
* yidC (KKZ03_05290): membrane protein insertase YidC [K03217]
* secA (KKZ03_01300): preprotein translocase subunit SecA [K03070; EC 7.4.2.8]
* secB (KKZ03_14260): protein-export chaperone SecB [K03071]
* ffh (KKZ03_01600): signal recognition particle protein [K03106; EC 3.6.5.4]
* ffs (KKZ03_17990): signal recognition particle sRNA small type [K01983]
* ftsY (KKZ03_20375): signal recognition particle-docking protein FtsY [K03110]
* KKZ03_04740: ArsA family ATPase [K01551; EC 7.3.2.7, 7.3.-.-]
* arsA (KKZ03_16730): arsenical pump-driving ATPase [K01551; EC 7.3.2.7, 7.3.-.-]
* tatA (KKZ03_06275): twin-arginine translocase TatA/TatE family subunit [K03116]
* tatA (KKZ03_14635): twin-arginine translocase TatA/TatE family subunit [K03116]
* tatB (KKZ03_06270): Sec-independent protein translocase protein TatB [K03117]
* tatC (KKZ03_06265): twin-arginine translocase subunit TatC [K03118]
* lepB (KKZ03_00175): signal peptidase I [K03100; EC 3.4.21.89]
* KKZ03_02250: lipoprotein signal peptidase [K03101; EC 3.4.23.36]

Name of this pathway: Protein export - Methylobacter sp. S3L5C
KEGG pathway mesl03060
Class: Genetic Information Processing > Folding, sorting and degradation
